Transport, Inner Membrane in Mobilicoccus pelagius NBRC 104925
Subsystem of EMBL GEMs Mobilicoccus pelagius NBRC 104925, a genome-scale metabolic model of Mobilicoccus pelagius NBRC 104925. It holds 121 reactions and 55 genes.
The model file names no subsystems; reactions are grouped by the subsystem or pathway that their identifiers have in BiGG, VMH, KEGG or MetaCyc, so a group may be only a fragment of its pathway.

- 1,2-Diacyl-sn-glycerol (ditetradec-7-enoyl, n-C14:1) [periplasm] -> 1,2-Diacyl-sn-glycerol (ditetradec-7-enoyl, n-C14:1) [cytosol]. 1,2 diacylglycerol transport via flipping (periplasm to cytoplasm, n-C14:1), no gene assigned.
- 1,2-Diacyl-sn-glycerol (dihexadecanoyl, n-C16:0) [periplasm] -> 1,2-Diacyl-sn-glycerol (dihexadecanoyl, n-C16:0) [cytosol]. 1,2 diacylglycerol transport via flipping (periplasm to cytoplasm, n-C16:0), no gene assigned.
- 1,2-Diacyl-sn-glycerol (dioctadec-11-enoyl, n-C18:1) [periplasm] -> 1,2-Diacyl-sn-glycerol (dioctadec-11-enoyl, n-C18:1) [cytosol]. 1,2 diacylglycerol transport via flipping (periplasm to cytoplasm, n-C18:1), no gene assigned.
- 2-hexadec-9-enoyl-sn-glycerol 3-phosphate [periplasm] -> 2-hexadec-9-enoyl-sn-glycerol 3-phosphate [cytosol]. 2-Acyl-sn-glycero-3-phosphatidate (n-C16:1) transporter via facilitated diffusion (periplasm), no gene assigned.
- 2-Acyl-sn-glycero-3-phosphoethanolamine (n-C12:0) [periplasm] -> 2-Acyl-sn-glycero-3-phosphoethanolamine (n-C12:0) [cytosol]. 2-Acyl-sn-glycero-3-phosphoethanolamine (n-C12:0) transporter via facilitated diffusion (periplasm), no gene assigned.
- 2-Acyl-sn-glycero-3-phosphoethanolamine (n-C14:0) [periplasm] -> 2-Acyl-sn-glycero-3-phosphoethanolamine (n-C14:0) [cytosol]. 2-Acyl-sn-glycero-3-phosphoethanolamine (n-C14:0) transporter via facilitated diffusion (periplasm), no gene assigned.
- 2-Acyl-sn-glycero-3-phosphoethanolamine (n-C14:1) [periplasm] -> 2-Acyl-sn-glycero-3-phosphoethanolamine (n-C14:1) [cytosol]. 2-Acyl-sn-glycero-3-phosphoethanolamine (n-C14:1) transporter via facilitated diffusion (periplasm), no gene assigned.
- 2-Acyl-sn-glycero-3-phosphoethanolamine (n-C16:0) [periplasm] -> 2-Acyl-sn-glycero-3-phosphoethanolamine (n-C16:0) [cytosol]. 2-Acyl-sn-glycero-3-phosphoethanolamine (n-C16:0) transporter via facilitated diffusion (periplasm), no gene assigned.
- 2-Acyl-sn-glycero-3-phosphoethanolamine (n-C16:1) [periplasm] -> 2-Acyl-sn-glycero-3-phosphoethanolamine (n-C16:1) [cytosol]. 2-Acyl-sn-glycero-3-phosphoethanolamine (n-C16:1) transporter via facilitated diffusion (periplasm), no gene assigned.
- 2-Acyl-sn-glycero-3-phosphoethanolamine (n-C18:0) [periplasm] -> 2-Acyl-sn-glycero-3-phosphoethanolamine (n-C18:0) [cytosol]. 2-Acyl-sn-glycero-3-phosphoethanolamine (n-C18:0) transporter via facilitated diffusion (periplasm), no gene assigned.
- 2-Acyl-sn-glycero-3-phosphoethanolamine (n-C18:1) [periplasm] -> 2-Acyl-sn-glycero-3-phosphoethanolamine (n-C18:1) [cytosol]. 2-Acyl-sn-glycero-3-phosphoethanolamine (n-C18:1) transporter via facilitated diffusion (periplasm), no gene assigned.
- 2-Acyl-sn-glycero-3-phosphoglycerol (n-C12:0) [periplasm] -> 2-Acyl-sn-glycero-3-phosphoglycerol (n-C12:0) [cytosol]. 2-Acyl-sn-glycero-3-phosphoglycerol (n-C12:0) transporter via facilitated diffusion (periplasm), no gene assigned.
- 2-Acyl-sn-glycero-3-phosphoglycerol (n-C14:0) [periplasm] -> 2-Acyl-sn-glycero-3-phosphoglycerol (n-C14:0) [cytosol]. 2-Acyl-sn-glycero-3-phosphoglycerol (n-C14:0) transporter via facilitated diffusion (periplasm), no gene assigned.
- 2-Acyl-sn-glycero-3-phosphoglycerol (n-C14:1) [periplasm] -> 2-Acyl-sn-glycero-3-phosphoglycerol (n-C14:1) [cytosol]. 2-Acyl-sn-glycero-3-phosphoglycerol (n-C14:1) transporter via facilitated diffusion (periplasm), no gene assigned.
- 2-Acyl-sn-glycero-3-phosphoglycerol (n-C16:1) [periplasm] -> 2-Acyl-sn-glycero-3-phosphoglycerol (n-C16:1) [cytosol]. 2-Acyl-sn-glycero-3-phosphoglycerol (n-C16:1) transporter via facilitated diffusion (periplasm), no gene assigned.
- 2-Acyl-sn-glycero-3-phosphoglycerol (n-C18:0) [periplasm] -> 2-Acyl-sn-glycero-3-phosphoglycerol (n-C18:0) [cytosol]. 2-Acyl-sn-glycero-3-phosphoglycerol (n-C18:0) transporter via facilitated diffusion (periplasm), no gene assigned.
- 2-Acyl-sn-glycero-3-phosphoglycerol (n-C18:1) [periplasm] -> 2-Acyl-sn-glycero-3-phosphoglycerol (n-C18:1) [cytosol]. 2-Acyl-sn-glycero-3-phosphoglycerol (n-C18:1) transporter via facilitated diffusion (periplasm), no gene assigned.
- H+ [periplasm] + 3-Methylbutanoic acid [periplasm] -> H+ [cytosol] + 3-Methylbutanoic acid [cytosol]. H+/Isovalerate symport (periplasm), no gene assigned.
- H+ [periplasm] + 3-Oxoadipate [periplasm] <-> H+ [cytosol] + 3-Oxoadipate [cytosol]. 3OXOADPt LPAREN pp RPAREN, encoded by WP_009482472.1.
- H+ [periplasm] + 4-Hydroxyphenylacetate [periplasm] -> H+ [cytosol] + 4-Hydroxyphenylacetate [cytosol]. 4 hydroxyphenylacetate transport in via proton symport periplasm, encoded by WP_009481815.1 or WP_009483637.1 or WP_009483736.1.
- Phosphoenolpyruvate [cytosol] + N-Acetyl-D-glucosamine [periplasm] -> N-Acetyl-D-glucosamine 6-phosphate [cytosol] + Pyruvate [cytosol]. N-Acetyl-D-glucosamine transport via PEP:Pyr PTS  (periplasm), encoded by (WP_009483288.1 and WP_083841894.1) or (WP_009483288.1 and WP_051992315.1 and WP_083841894.1).
- Acetate [periplasm] + Sodium [periplasm] <-> Acetate [cytosol] + Sodium [cytosol]. Na+/Acetate symport (periplasm), encoded by WP_009481461.1.
- Adenine [periplasm] + H+ [periplasm] <-> Adenine [cytosol] + H+ [cytosol]. Adenine transport via proton symport (reversible) (periplasm), encoded by WP_009482868.1.
- 2-Oxoglutarate [periplasm] + H+ [periplasm] <-> 2-Oxoglutarate [cytosol] + H+ [cytosol]. 2-oxoglutarate reversible transport via symport (periplasm), encoded by WP_009482472.1.
- ATP [cytosol] + H2O [cytosol] + D-Alanyl-D-alanine [periplasm] -> ADP [cytosol] + D-Alanyl-D-alanine [cytosol] + H+ [cytosol] + Phosphate [cytosol]. D-alanyl-D-alanine (DalaDala) transport via ABC system (periplasm), encoded by WP_009481643.1 and WP_009481970.1 and WP_009481971.1 and WP_009483450.1 and WP_040634747.1.
- L-Alanine [periplasm] + H+ [periplasm] -> L-Alanine [cytosol] + H+ [cytosol]. L-alanine transport in via proton symport (periplasm), encoded by WP_083841854.1.
- Arsenite [cytosol] + Sodium [periplasm] -> Sodium [cytosol] + Arsenite [periplasm]. Arsenite transporter via sodium antiport (periplasm), encoded by WP_009481888.1.
- L-Aspartate [periplasm] + 3 H+ [periplasm] -> L-Aspartate [cytosol] + 3 H+ [cytosol]. L-asparate transport via proton symport (3 H) (periplasm), encoded by WP_009483046.1.
- L-Aspartate [periplasm] + H+ [periplasm] -> L-Aspartate [cytosol] + H+ [cytosol]. L-aspartate transport in via proton symport (periplasm), encoded by WP_009760514.1.
- Beta-Alanine [periplasm] + H+ [periplasm] -> Beta-Alanine [cytosol] + H+ [cytosol]. Beta-alanine transport in via proton symport (periplasm), encoded by WP_083841854.1.
- H+ [periplasm] + Benzoate [periplasm] -> H+ [cytosol] + Benzoate [cytosol]. Benzoate transport in via proton symport (periplasm), encoded by WP_009483610.1.
- ATP [cytosol] + H2O [cytosol] + Cys-Gly [periplasm] -> ADP [cytosol] + Cys-Gly [cytosol] + H+ [cytosol] + Phosphate [cytosol]. L-Cysteinylglycine (Cys-Gly) transport via ABC system (periplasm), encoded by WP_009481643.1 and WP_009481970.1 and WP_009481971.1 and WP_009483450.1 and WP_040634747.1.
- Choline [periplasm] + H+ [periplasm] -> Choline [cytosol] + H+ [cytosol]. Choline transport via proton symport (periplasm), encoded by WP_009483042.1.
- CO2 [periplasm] <-> CO2 [cytosol]. CO2 transporter via diffusion (periplasm), spontaneous (no gene).
- D-Carnitine [periplasm] + H+ [periplasm] <-> D-Carnitine [cytosol] + H+ [cytosol]. D-carnitine outward transport (H+ antiport), encoded by WP_009483630.1.
- L-Carnitine [periplasm] + H+ [periplasm] <-> L-Carnitine [cytosol] + H+ [cytosol]. L-carnitine outward transport (H+ antiport), encoded by WP_009483630.1.
- ATP [cytosol] + H2O [cytosol] + Crotonobetaine [periplasm] -> ADP [cytosol] + Crotonobetaine [cytosol] + H+ [cytosol] + Phosphate [cytosol]. Crotonobetaine transport via ABC system (periplasm), no gene assigned.
- Crotonobetaine [periplasm] + H+ [periplasm] <-> Crotonobetaine [cytosol] + H+ [cytosol]. Cronobetaine outward transport (H+ antiport), encoded by WP_009483630.1.
- D-Alanine [periplasm] + H+ [periplasm] -> D-Alanine [cytosol] + H+ [cytosol]. D-alanine transport in via proton symport (periplasm), encoded by WP_083841854.1.
- H+ [periplasm] + D Arabinose [cytosol] -> H+ [cytosol] + D Arabinose [periplasm]. D-arabinose transport via proton antiport (periplasm), encoded by WP_009483643.1.
- H+ [periplasm] + D-Lactate [periplasm] <-> H+ [cytosol] + D-Lactate [cytosol]. D-lactate transport via proton symport (periplasm), encoded by WP_040632405.1.
- H+ [periplasm] + D-Serine [periplasm] -> H+ [cytosol] + D-Serine [cytosol]. D-serine transport in via proton symport (periplasm), encoded by WP_083841854.1.
- Ethanol [periplasm] <-> Ethanol [cytosol]. Ethanol reversible transport via diffusion (periplasm), spontaneous (no gene).
- GTP [cytosol] + H2O [cytosol] + Fe2+ [periplasm] -> Fe2+ [cytosol] + GDP [cytosol] + H+ [cytosol] + Phosphate [cytosol]. Iron (II) transport via ABC system (GTP) (periplasm), encoded by WP_009481900.1.
- GTP [cytosol] + H2O [cytosol] + Fe3+ [periplasm] -> Fe3+ [cytosol] + GDP [cytosol] + H+ [cytosol] + Phosphate [cytosol]. Iron (III) transport via ABC system (GTP) (periplasm), encoded by WP_009481900.1.
- Fumarate [periplasm] + 3 H+ [periplasm] -> Fumarate [cytosol] + 3 H+ [cytosol]. Fumarate transport via proton symport (3 H) (periplasm), encoded by WP_009483046.1.
- Succinate [cytosol] + Fumarate [periplasm] <-> Fumarate [cytosol] + Succinate [periplasm]. Succinate:fumarate antiporter (periplasm), encoded by WP_009483046.1.
- 3 H+ [periplasm] + Succinate [periplasm] -> 3 H+ [cytosol] + Succinate [cytosol]. Succintate transport via proton symport (3 H) (periplasm), encoded by WP_009483046.1.
- D-Galactose [periplasm] + H+ [periplasm] -> D-Galactose [cytosol] + H+ [cytosol]. D-galactose transport in via proton symport (periplasm), no gene assigned.
- D-Gluconate [periplasm] + H+ [periplasm] <-> D-Gluconate [cytosol] + H+ [cytosol]. D-gluconate transport via proton symport, reversible (periplasm), encoded by WP_009481903.1 or WP_009482101.1 or WP_009760513.1.
- D-Glucuronate [periplasm] + H+ [periplasm] <-> D-Glucuronate [cytosol] + H+ [cytosol]. D-glucuronate transport via proton symport, reversible (periplasm), no gene assigned.
- ATP [cytosol] + H2O [cytosol] + L-Glutamine [periplasm] -> ADP [cytosol] + L-Glutamine [cytosol] + H+ [cytosol] + Phosphate [cytosol]. L-glutamine transport via ABC system (periplasm) (EC 3.6.3.21), encoded by WP_009481012.1 and WP_040634842.1.
- L-Glutamate [periplasm] + H+ [periplasm] <-> L-Glutamate [cytosol] + H+ [cytosol]. L-glutamate transport via proton symport, reversible (periplasm), encoded by WP_009760514.1.
- Glycine betaine [periplasm] + H+ [periplasm] -> Glycine betaine [cytosol] + H+ [cytosol]. Glycine betaine transport via proton symport (periplasm), encoded by WP_009483630.1.
- Phosphate [cytosol] + Glycerol 3-phosphate [periplasm] -> Glycerol 3-phosphate [cytosol] + Phosphate [periplasm]. Glycerol-3-phosphate : phosphate antiporter (periplasm), encoded by WP_009481246.1.
- Glycolate [periplasm] + H+ [periplasm] <-> Glycolate [cytosol] + H+ [cytosol]. Glycolate transport via proton symport, reversible (periplasm), encoded by WP_040632405.1.
- Glycolate [periplasm] + Sodium [periplasm] -> Glycolate [cytosol] + Sodium [cytosol]. Glycolate transport via sodium symport (periplasm), encoded by WP_009481461.1.
- Glycerol [cytosol] <-> Glycerol [periplasm]. Glycerol transport via channel (periplasm), spontaneous (no gene).
- Glycine [periplasm] + H+ [periplasm] -> Glycine [cytosol] + H+ [cytosol]. Glycine transport in via proton symport (periplasm), encoded by WP_083841854.1.
- H2O [periplasm] <-> H2O [cytosol]. H2O transport via diffusion (periplasm), spontaneous (no gene).
- H+ [periplasm] + Hexanoate (n-C6:0) [periplasm] <-> H+ [cytosol] + Hexanoate (n-C6:0) [cytosol]. Hexanoate transport via proton symport, reversible (periplasm), no gene assigned.
- ATP [cytosol] + H2O [cytosol] + L-Histidine [periplasm] -> ADP [cytosol] + H+ [cytosol] + L-Histidine [cytosol] + Phosphate [cytosol]. L-histidine transport via ABC system (periplasm) (EC 3.6.3.21), encoded by WP_009481012.1 and WP_040634842.1.
- H+ [periplasm] + L-Histidine [periplasm] <-> H+ [cytosol] + L-Histidine [cytosol]. L-histidine reversible transport via proton symport (periplasm), encoded by WP_009482670.1.
- H+ [periplasm] + Isocitrate [periplasm] <-> H+ [cytosol] + Isocitrate [cytosol]. ICITt kt, encoded by WP_009483301.1.
- Myo-Inositol [periplasm] + Sodium [periplasm] -> Myo-Inositol [cytosol] + Sodium [cytosol]. Na+/myo-inositol symporter (periplasm), encoded by WP_009482210.1.
- H+ [periplasm] + L-Lactate [periplasm] <-> H+ [cytosol] + L-Lactate [cytosol]. L-lactate reversible transport via proton symport (periplasm), encoded by WP_040632405.1.
- 3 H+ [periplasm] + L-Malate [periplasm] -> 3 H+ [cytosol] + L-Malate [cytosol]. Malate transport via proton symport (3 H) (periplasm), encoded by WP_009483046.1.
- Methanol [periplasm] <-> Methanol [cytosol]. Methanol reversible transport via diffusion (periplasm), spontaneous (no gene).
- ATP [cytosol] + H2O [cytosol] + 1,2-didodecanoyl-sn-glycerol 3-phosphate [cytosol] -> ADP [cytosol] + H+ [cytosol] + Phosphate [cytosol] + 1,2-didodecanoyl-sn-glycerol 3-phosphate [periplasm]. Phosphatidate transport via ABC system (n-C12:0, periplasm), encoded by WP_009482959.1 or WP_009760615.1.
- ATP [cytosol] + H2O [cytosol] + 1,2-ditetradecanoyl-sn-glycerol 3-phosphate [cytosol] -> ADP [cytosol] + H+ [cytosol] + Phosphate [cytosol] + 1,2-ditetradecanoyl-sn-glycerol 3-phosphate [periplasm]. Phosphatidate transport via ABC system (n-C14:0, periplasm), encoded by WP_009482959.1 or WP_009760615.1.
- ATP [cytosol] + H2O [cytosol] + 1,2-ditetradec-7-enoyl-sn-glycerol 3-phosphate [cytosol] -> ADP [cytosol] + H+ [cytosol] + Phosphate [cytosol] + 1,2-ditetradec-7-enoyl-sn-glycerol 3-phosphate [periplasm]. Phosphatidate transport via ABC system (n-C14:1, periplasm), encoded by WP_009482959.1 or WP_009760615.1.
- ATP [cytosol] + H2O [cytosol] + 1,2-dihexadecanoyl-sn-glycerol 3-phosphate [cytosol] -> ADP [cytosol] + H+ [cytosol] + Phosphate [cytosol] + 1,2-dihexadecanoyl-sn-glycerol 3-phosphate [periplasm]. Phosphatidate transport via ABC system (n-C16:0, periplasm), encoded by WP_009482959.1 or WP_009760615.1.
- ATP [cytosol] + H2O [cytosol] + 1,2-dihexadec-9-enoyl-sn-glycerol 3-phosphate [cytosol] -> ADP [cytosol] + H+ [cytosol] + Phosphate [cytosol] + 1,2-dihexadec-9-enoyl-sn-glycerol 3-phosphate [periplasm]. Phosphatidate transport via ABC system (n-C16:1, periplasm), encoded by WP_009482959.1 or WP_009760615.1.
- ATP [cytosol] + H2O [cytosol] + 1,2-dioctadecanoyl-sn-glycerol 3-phosphate [cytosol] -> ADP [cytosol] + H+ [cytosol] + Phosphate [cytosol] + 1,2-dioctadecanoyl-sn-glycerol 3-phosphate [periplasm]. Phosphatidate transport via ABC system (n-C18:0, periplasm), encoded by WP_009482959.1 or WP_009760615.1.
- ATP [cytosol] + H2O [cytosol] + 1,2-dioctadec-11-enoyl-sn-glycerol 3-phosphate [cytosol] -> ADP [cytosol] + H+ [cytosol] + Phosphate [cytosol] + 1,2-dioctadec-11-enoyl-sn-glycerol 3-phosphate [periplasm]. Phosphatidate transport via ABC system (n-C18:1, periplasm), encoded by WP_009482959.1 or WP_009760615.1.
- Sodium [periplasm] + Phenylacetic acid [periplasm] <-> Sodium [cytosol] + Phenylacetic acid [cytosol]. Phenylacetic acid transport via sodium symport MSF, no gene assigned.
- ATP [cytosol] + H2O [cytosol] + Phosphatidylethanolamine (didodecanoyl, n-C12:0) [cytosol] -> ADP [cytosol] + H+ [cytosol] + Phosphate [cytosol] + Phosphatidylethanolamine (didodecanoyl, n-C12:0) [periplasm]. Phosphatidylethanolamine transport via ABC system (n-C12:0, periplasm), encoded by WP_009482959.1 or WP_009760615.1.
- ATP [cytosol] + H2O [cytosol] + Phosphatidylethanolamine (ditetradecanoyl, n-C14:0) [cytosol] -> ADP [cytosol] + H+ [cytosol] + Phosphate [cytosol] + Phosphatidylethanolamine (ditetradecanoyl, n-C14:0) [periplasm]. Phosphatidylethanolamine transport via ABC system (n-C14:0, periplasm), encoded by WP_009482959.1 or WP_009760615.1.
- ATP [cytosol] + H2O [cytosol] + Phosphatidylethanolamine (ditetradec-7-enoyl, n-C14:1) [cytosol] -> ADP [cytosol] + H+ [cytosol] + Phosphate [cytosol] + Phosphatidylethanolamine (ditetradec-7-enoyl, n-C14:1) [periplasm]. Phosphatidylethanolamine transport via ABC system (n-C14:1, periplasm), encoded by WP_009482959.1 or WP_009760615.1.
- ATP [cytosol] + H2O [cytosol] + Phosphatidylethanolamine (dihexadecanoyl, n-C16:0) [cytosol] -> ADP [cytosol] + H+ [cytosol] + Phosphate [cytosol] + Phosphatidylethanolamine (dihexadecanoyl, n-C16:0) [periplasm]. Phosphatidylethanolamine transport via ABC system (n-C16:0, periplasm), encoded by WP_009482959.1 or WP_009760615.1.
- ATP [cytosol] + H2O [cytosol] + Phosphatidylethanolamine (dihexadec-9enoyl, n-C16:1) [cytosol] -> ADP [cytosol] + H+ [cytosol] + Phosphate [cytosol] + Phosphatidylethanolamine (dihexadec-9enoyl, n-C16:1) [periplasm]. Phosphatidylethanolamine transport via ABC system (n-C16:1, periplasm), encoded by WP_009482959.1 or WP_009760615.1.
- ATP [cytosol] + H2O [cytosol] + Phosphatidylethanolamine (dioctadecanoyl, n-C18:0) [cytosol] -> ADP [cytosol] + H+ [cytosol] + Phosphate [cytosol] + Phosphatidylethanolamine (dioctadecanoyl, n-C18:0) [periplasm]. Phosphatidylethanolamine transport via ABC system (n-C18:0, periplasm), encoded by WP_009482959.1 or WP_009760615.1.
- ATP [cytosol] + H2O [cytosol] + Phosphatidylethanolamine (dioctadec-11-enoyl, n-C18:1) [cytosol] -> ADP [cytosol] + H+ [cytosol] + Phosphate [cytosol] + Phosphatidylethanolamine (dioctadec-11-enoyl, n-C18:1) [periplasm]. Phosphatidylethanolamine transport via ABC system (n-C18:1, periplasm), encoded by WP_009482959.1 or WP_009760615.1.
- ATP [cytosol] + H2O [cytosol] + Phosphatidylglycerol (didodecanoyl, n-C12:0) [cytosol] -> ADP [cytosol] + H+ [cytosol] + Phosphate [cytosol] + Phosphatidylglycerol (didodecanoyl, n-C12:0) [periplasm]. Phosphatidylglycerol transport via ABC system (n-C12:0, periplasm), encoded by WP_009482959.1 or WP_009760615.1.
- ATP [cytosol] + H2O [cytosol] + Phosphatidylglycerol (ditetradecanoyl, n-C14:0) [cytosol] -> ADP [cytosol] + H+ [cytosol] + Phosphate [cytosol] + Phosphatidylglycerol (ditetradecanoyl, n-C14:0) [periplasm]. Phosphatidylglycerol transport via ABC system (n-C14:0, periplasm), encoded by WP_009482959.1 or WP_009760615.1.
- ATP [cytosol] + H2O [cytosol] + Phosphatidylglycerol (ditetradec-7-enoyl, n-C14:1) [cytosol] -> ADP [cytosol] + H+ [cytosol] + Phosphate [cytosol] + Phosphatidylglycerol (ditetradec-7-enoyl, n-C14:1) [periplasm]. Phosphatidylglycerol transport via ABC system (n-C14:1, periplasm), encoded by WP_009482959.1 or WP_009760615.1.
- ATP [cytosol] + H2O [cytosol] + Phosphatidylglycerol (dihexadecanoyl, n-C16:0) [cytosol] -> ADP [cytosol] + H+ [cytosol] + Phosphate [cytosol] + Phosphatidylglycerol (dihexadecanoyl, n-C16:0) [periplasm]. Phosphatidylglycerol transport via ABC system (n-C16:0, periplasm), encoded by WP_009482959.1 or WP_009760615.1.
- ATP [cytosol] + H2O [cytosol] + Phosphatidylglycerol (dihexadec-9-enoyl, n-C16:1) [cytosol] -> ADP [cytosol] + H+ [cytosol] + Phosphate [cytosol] + Phosphatidylglycerol (dihexadec-9-enoyl, n-C16:1) [periplasm]. Phosphatidylglycerol transport via ABC system (n-C16:1, periplasm), encoded by WP_009482959.1 or WP_009760615.1.
- ATP [cytosol] + H2O [cytosol] + Phosphatidylglycerol (dioctadecanoyl, n-C18:0) [cytosol] -> ADP [cytosol] + H+ [cytosol] + Phosphate [cytosol] + Phosphatidylglycerol (dioctadecanoyl, n-C18:0) [periplasm]. Phosphatidylglycerol transport via ABC system (n-C18:0, periplasm), encoded by WP_009482959.1 or WP_009760615.1.
- ATP [cytosol] + H2O [cytosol] + Phosphatidylglycerol (dioctadec-11-enoyl, n-C18:1) [cytosol] -> ADP [cytosol] + H+ [cytosol] + Phosphate [cytosol] + Phosphatidylglycerol (dioctadec-11-enoyl, n-C18:1) [periplasm]. Phosphatidylglycerol transport via ABC system (n-C18:1, periplasm), encoded by WP_009482959.1 or WP_009760615.1.
- H+ [periplasm] + L-Phenylalanine [periplasm] <-> H+ [cytosol] + L-Phenylalanine [cytosol]. L-phenylalanine reversible transport via proton symport (periplasm), encoded by WP_009482670.1.
- H+ [periplasm] + Propionate (n-C3:0) [periplasm] -> H+ [cytosol] + Propionate (n-C3:0) [cytosol]. H+/Propionate symporter (periplasm), no gene assigned.
- ATP [cytosol] + H2O [cytosol] + L-Prolinylglycine [periplasm] -> ADP [cytosol] + H+ [cytosol] + Phosphate [cytosol] + L-Prolinylglycine [cytosol]. L-Prolinylglycine (Pro-Gly) transport via ABC system (periplasm), encoded by WP_009481643.1 and WP_009481970.1 and WP_009481971.1 and WP_009483450.1 and WP_040634747.1.
- H+ [periplasm] + L-Proline [periplasm] <-> H+ [cytosol] + L-Proline [cytosol]. L-proline reversible transport via proton symport (periplasm), encoded by WP_009481243.1 or WP_009483630.1.
- H+ [periplasm] + Putrescine [periplasm] -> H+ [cytosol] + Putrescine [cytosol]. Putrescine transport in via proton symport, encoded by WP_009481583.1.
- ATP [cytosol] + H2O [cytosol] + Salmochelin-S4 [cytosol] -> ADP [cytosol] + H+ [cytosol] + Phosphate [cytosol] + Salmochelin-S4 [periplasm]. Salmochelin S4 transport via ABC system periplasm, encoded by WP_051992201.1.
- Phosphoenolpyruvate [cytosol] + Salicin [periplasm] -> Pyruvate [cytosol] + Salicin 6-phosphate [cytosol]. Salicin transport via PEPPyr  periplasm, no gene assigned.
- Sodium [periplasm] + L-Serine [periplasm] -> Sodium [cytosol] + L-Serine [cytosol]. L-serine via sodium symport (periplasm), encoded by WP_009481650.1.
- 3 H+ [periplasm] + D-tartrate [periplasm] -> 3 H+ [cytosol] + D-tartrate [cytosol]. D-tartrate transport via proton symport (3 H) (periplasm), no gene assigned.
- H+ [periplasm] + L-Tryptophan [periplasm] <-> H+ [cytosol] + L-Tryptophan [cytosol]. L-tryptophan reversible transport via proton symport (periplasm), encoded by WP_009482670.1.
- H+ [periplasm] + L-Tyrosine [periplasm] <-> H+ [cytosol] + L-Tyrosine [cytosol]. L-tyrosine reversible transport via proton symport (periplasm), encoded by WP_009482670.1.
- H+ [periplasm] + Uracil [periplasm] -> H+ [cytosol] + Uracil [cytosol]. Uracil transport in via proton symport (periplasm), encoded by WP_009480909.1.
- H+ [periplasm] + D-Xylose [periplasm] -> H+ [cytosol] + D-Xylose [cytosol]. D-xylose transport in via proton symport (periplasm), encoded by WP_009480853.1.
- ATP [cytosol] + H2O [cytosol] + L-Arginine [periplasm] -> ADP [cytosol] + L-Arginine [cytosol] + H+ [cytosol] + Phosphate [cytosol]. L-arginine transport via ABC system (periplasm) (EC 3.6.3.21), encoded by WP_009481012.1 and WP_040634842.1.
- Agmatine [cytosol] + L-Arginine [periplasm] <-> L-Arginine [cytosol] + Agmatine [periplasm]. Arginine/agmatine antiport (periplasm), no gene assigned.
- L-Arginine [cytosol] + H+ [periplasm] -> H+ [cytosol] + L-Arginine [periplasm]. L-arginine transport out via proton antiport (cytoplasm to periplasm), encoded by WP_009481952.1.
- H+ [periplasm] + Arsenate [periplasm] <-> Arsenate [cytosol] + H+ [cytosol]. Arsenate reversible transport via symport (periplasm), no gene assigned.
- Arsenate [cytosol] + Sodium [periplasm] -> Sodium [cytosol] + Arsenate [periplasm]. Arsenate transporter via sodium antiport (periplasm), encoded by WP_009481888.1.
- Citrate [cytosol] + H+ [periplasm] -> H+ [cytosol] + Citrate [periplasm]. Citrate transport out via proton antiport (periplasm), no gene assigned.
- Citrate [periplasm] + H+ [periplasm] -> Citrate [cytosol] + H+ [cytosol]. CITt kt, encoded by WP_009483301.1.
- ATP [cytosol] + H2O [cytosol] + L-Cysteine [periplasm] -> ADP [cytosol] + L-Cysteine [cytosol] + H+ [cytosol] + Phosphate [cytosol]. L-cysteine uptake via ABC system (periplasm) (EC 3.6.3.21), encoded by WP_009481758.1 and WP_009483215.1 and WP_040634842.1.
- L-Cysteine [cytosol] -> L-Cysteine [periplasm]. L-cysteine export via facilitated transport, encoded by WP_009482253.1.
- Formate [periplasm] + H+ [periplasm] -> Formate [cytosol] + H+ [cytosol]. Formate transport via proton symport (uptake only, periplasm), encoded by WP_009482622.1.
- Formate [cytosol] -> Formate [periplasm]. Formate transport via diffusion (cytoplasm to periplasm), encoded by WP_009482622.1.
- ATP [cytosol] + Reduced glutathione [cytosol] + H2O [cytosol] -> ADP [cytosol] + H+ [cytosol] + Phosphate [cytosol] + Reduced glutathione [periplasm]. Glutathione export via ABC system (cytoplasm to periplasm), encoded by WP_009483437.1.
- ATP [cytosol] + H2O [cytosol] + Reduced glutathione [periplasm] -> ADP [cytosol] + Reduced glutathione [cytosol] + H+ [cytosol] + Phosphate [cytosol]. Reduced glutathione via ABC system (periplasm), encoded by (WP_009481642.1 and WP_009481643.1 and WP_009482217.1 and WP_009483103.1) or (WP_009481642.1 and WP_009481643.1 and WP_009483103.1 and WP_040633429.1) or (WP_009481642.1 and WP_009481969.1 and WP_009482217.1 and WP_009483103.1) or (WP_009481642.1 and WP_009481969.1 and WP_009483103.1 and WP_009483447.1).
- ATP [cytosol] + H2O [cytosol] + L-Lysine [periplasm] -> ADP [cytosol] + H+ [cytosol] + L-Lysine [cytosol] + Phosphate [cytosol]. L-lysine transport via ABC system (periplasm) (EC 3.6.3.21), encoded by WP_009481012.1 and WP_040634842.1.
- L-Lysine [cytosol] + H+ [periplasm] -> H+ [cytosol] + L-Lysine [periplasm]. L-lysine transport out via proton antiport (cytoplasm to periplasm), encoded by WP_009481952.1.
- H+ [periplasm] + L-Lysine [periplasm] -> H+ [cytosol] + L-Lysine [cytosol]. L-lysine transport in via proton symport (periplasm), encoded by WP_009483767.1.
- L-Threonine [cytosol] + H+ [periplasm] -> H+ [cytosol] + L-Threonine [periplasm]. L-threonine efflux transport via proton antiport (periplasm), encoded by WP_009483010.1.
- Sodium [periplasm] + L-Threonine [periplasm] -> Sodium [cytosol] + L-Threonine [cytosol]. L-threonine  via sodium symport (periplasm), encoded by WP_009481650.1.

Genes: WP_009482472.1, WP_009481815.1, WP_009483637.1, WP_009483736.1, WP_009483288.1, WP_083841894.1, WP_051992315.1, WP_009481461.1, WP_009482868.1, WP_009481643.1, WP_009481970.1, WP_009481971.1, WP_009483450.1, WP_040634747.1, WP_083841854.1, WP_009481012.1, WP_040634842.1, WP_009481952.1, WP_009481888.1, WP_009483046.1, WP_009760514.1, WP_009483610.1, WP_009483042.1, WP_009483301.1, WP_009483630.1, WP_009481758.1, WP_009483215.1, WP_009482253.1, WP_009483643.1, WP_040632405.1, WP_009481900.1, WP_009482622.1, WP_009481903.1, WP_009482101.1, WP_009760513.1, WP_009481246.1, WP_009483437.1, WP_009481642.1, WP_009482217.1, WP_009483103.1, WP_040633429.1, WP_009481969.1, WP_009483447.1, WP_009482670.1, WP_009482210.1, WP_009483767.1, WP_009482959.1, WP_009760615.1, WP_009481243.1, WP_009481583.1, WP_051992201.1, WP_009481650.1, WP_009483010.1, WP_009480909.1, WP_009480853.1